A KEGG organism pathway
Organism: Drepanopeziza brunnea (Eukaryotes > Fungi > Ascomycetes > Leotiomycetes)
Genes are placed on KEGG's reference pathway by orthology. The organism may not use every step.

Reaction sequence 1
1) Acetyl-[acyl-carrier protein] + Malonyl-[acyl-carrier protein] => Acetoacetyl-[acp]. Acetyl-[acyl-carrier protein] + Malonyl-[acyl-carrier protein] <=> Acetoacetyl-[acp] + CO2 + Acyl-carrier protein (R04355, EC 2.3.1.179, 2.3.1.86). Catalysed by fatty acid synthase subunit alpha, fungi type: MBM_00558; 3-oxoacyl-[acyl-carrier-protein] synthase II: MBM_00400.
2) Acetoacetyl-[acp] <=> (3R)-3-Hydroxybutanoyl-[acyl-carrier protein]. (3R)-3-Hydroxybutanoyl-[acyl-carrier protein] + NADP+ <=> Acetoacetyl-[acp] + NADPH + H+ (R04533, EC 1.1.1.100, 2.3.1.86). Catalysed by 3-oxoacyl-[acyl-carrier protein] reductase: MBM_03350, MBM_07651, MBM_08691; fatty acid synthase subunit alpha, fungi type: MBM_00558.
3) (3R)-3-Hydroxybutanoyl-[acyl-carrier protein] <=> But-2-enoyl-[acyl-carrier protein]. (3R)-3-Hydroxybutanoyl-[acyl-carrier protein] <=> But-2-enoyl-[acyl-carrier protein] + H2O (R04428, EC 2.3.1.86). Catalysed by fatty acid synthase subunit beta, fungi type: MBM_00559.
4) But-2-enoyl-[acyl-carrier protein] <=> Butyryl-[acp]. Butyryl-[acp] + NADP+ <=> But-2-enoyl-[acyl-carrier protein] + NADPH + H+ (R04430, EC 2.3.1.86, 1.3.1.-). Catalysed by fatty acid synthase subunit beta, fungi type: MBM_00559; mitochondrial enoyl-[acyl-carrier protein] reductase / trans-2-enoyl-CoA reductase: MBM_07542.
5) Butyryl-[acp] + Malonyl-[acyl-carrier protein] => 3-Oxohexanoyl-[acp]. Butyryl-[acp] + Malonyl-[acyl-carrier protein] <=> 3-Oxohexanoyl-[acp] + CO2 + Acyl-carrier protein (R04952, EC 2.3.1.179, 2.3.1.86). Catalysed by fatty acid synthase subunit alpha, fungi type: MBM_00558; 3-oxoacyl-[acyl-carrier-protein] synthase II: MBM_00400.
6) 3-Oxohexanoyl-[acp] <=> (3R)-3-Hydroxyhexanoyl-[acyl-carrier protein]. (3R)-3-Hydroxyhexanoyl-[acyl-carrier protein] + NADP+ <=> 3-Oxohexanoyl-[acp] + NADPH + H+ (R04953, EC 1.1.1.100, 2.3.1.86). Catalysed by 3-oxoacyl-[acyl-carrier protein] reductase: MBM_03350, MBM_07651, MBM_08691; fatty acid synthase subunit alpha, fungi type: MBM_00558.
7) (3R)-3-Hydroxyhexanoyl-[acyl-carrier protein] <=> trans-Hex-2-enoyl-[acp]. (3R)-3-Hydroxyhexanoyl-[acyl-carrier protein] <=> trans-Hex-2-enoyl-[acp] + H2O (R04954, EC 2.3.1.86). Catalysed by fatty acid synthase subunit beta, fungi type: MBM_00559.
8) trans-Hex-2-enoyl-[acp] <=> Hexanoyl-[acp]. Hexanoyl-[acp] + NADP+ <=> trans-Hex-2-enoyl-[acp] + NADPH + H+ (R04956, EC 2.3.1.86, 1.3.1.-). Catalysed by fatty acid synthase subunit beta, fungi type: MBM_00559; mitochondrial enoyl-[acyl-carrier protein] reductase / trans-2-enoyl-CoA reductase: MBM_07542.
9) Hexanoyl-[acp] + Malonyl-[acyl-carrier protein] => 3-Oxooctanoyl-[acp]. Hexanoyl-[acp] + Malonyl-[acyl-carrier protein] <=> 3-Oxooctanoyl-[acp] + CO2 + Acyl-carrier protein (R04957, EC 2.3.1.179, 2.3.1.86). Catalysed by fatty acid synthase subunit alpha, fungi type: MBM_00558; 3-oxoacyl-[acyl-carrier-protein] synthase II: MBM_00400.
10) 3-Oxooctanoyl-[acp] <=> (3R)-3-Hydroxyoctanoyl-[acyl-carrier protein]. (3R)-3-Hydroxyoctanoyl-[acyl-carrier protein] + NADP+ <=> 3-Oxooctanoyl-[acp] + NADPH + H+ (R04536, EC 1.1.1.100, 2.3.1.86). Catalysed by 3-oxoacyl-[acyl-carrier protein] reductase: MBM_03350, MBM_07651, MBM_08691; fatty acid synthase subunit alpha, fungi type: MBM_00558.
11) (3R)-3-Hydroxyoctanoyl-[acyl-carrier protein] <=> trans-Oct-2-enoyl-[acp]. (3R)-3-Hydroxyoctanoyl-[acyl-carrier protein] <=> trans-Oct-2-enoyl-[acp] + H2O (R04537, EC 2.3.1.86). Catalysed by fatty acid synthase subunit beta, fungi type: MBM_00559.
12) trans-Oct-2-enoyl-[acp] <=> Octanoyl-[acp]. Octanoyl-[acp] + NADP+ <=> trans-Oct-2-enoyl-[acp] + NADPH + H+ (R04959, EC 2.3.1.86, 1.3.1.-). Catalysed by fatty acid synthase subunit beta, fungi type: MBM_00559; mitochondrial enoyl-[acyl-carrier protein] reductase / trans-2-enoyl-CoA reductase: MBM_07542.
13) Octanoyl-[acp] + Malonyl-[acyl-carrier protein] => 3-Oxodecanoyl-[acp]. Octanoyl-[acp] + Malonyl-[acyl-carrier protein] <=> 3-Oxodecanoyl-[acp] + CO2 + Acyl-carrier protein (R04960, EC 2.3.1.179, 2.3.1.86). Catalysed by fatty acid synthase subunit alpha, fungi type: MBM_00558; 3-oxoacyl-[acyl-carrier-protein] synthase II: MBM_00400.
14) 3-Oxodecanoyl-[acp] <=> (3R)-3-Hydroxydecanoyl-[acyl-carrier protein]. (3R)-3-Hydroxydecanoyl-[acyl-carrier protein] + NADP+ <=> 3-Oxodecanoyl-[acp] + NADPH (R04534, EC 1.1.1.100, 2.3.1.86). Catalysed by 3-oxoacyl-[acyl-carrier protein] reductase: MBM_03350, MBM_07651, MBM_08691; fatty acid synthase subunit alpha, fungi type: MBM_00558.
15) (3R)-3-Hydroxydecanoyl-[acyl-carrier protein] <=> trans-Dec-2-enoyl-[acp]. (3R)-3-Hydroxydecanoyl-[acyl-carrier protein] <=> trans-Dec-2-enoyl-[acp] + H2O (R04535, EC 2.3.1.86). Catalysed by fatty acid synthase subunit beta, fungi type: MBM_00559.
16) trans-Dec-2-enoyl-[acp] <=> Decanoyl-[acp]. Decanoyl-[acp] + NADP+ <=> trans-Dec-2-enoyl-[acp] + NADPH + H+ (R04962, EC 2.3.1.86, 1.3.1.-). Catalysed by fatty acid synthase subunit beta, fungi type: MBM_00559; mitochondrial enoyl-[acyl-carrier protein] reductase / trans-2-enoyl-CoA reductase: MBM_07542.
17) Decanoyl-[acp] + Malonyl-[acyl-carrier protein] => 3-Oxododecanoyl-[acp]. Decanoyl-[acp] + Malonyl-[acyl-carrier protein] <=> 3-Oxododecanoyl-[acp] + CO2 + Acyl-carrier protein (R04963, EC 2.3.1.179, 2.3.1.86). Catalysed by fatty acid synthase subunit alpha, fungi type: MBM_00558; 3-oxoacyl-[acyl-carrier-protein] synthase II: MBM_00400.
18) 3-Oxododecanoyl-[acp] <=> (3R)-3-Hydroxydodecanoyl-[acyl-carrier protein]. (3R)-3-Hydroxydodecanoyl-[acyl-carrier protein] + NADP+ <=> 3-Oxododecanoyl-[acp] + NADPH + H+ (R04964, EC 1.1.1.100, 2.3.1.86). Catalysed by 3-oxoacyl-[acyl-carrier protein] reductase: MBM_03350, MBM_07651, MBM_08691; fatty acid synthase subunit alpha, fungi type: MBM_00558.
19) (3R)-3-Hydroxydodecanoyl-[acyl-carrier protein] <=> trans-Dodec-2-enoyl-[acp]. (3R)-3-Hydroxydodecanoyl-[acyl-carrier protein] <=> trans-Dodec-2-enoyl-[acp] + H2O (R04965, EC 2.3.1.86). Catalysed by fatty acid synthase subunit beta, fungi type: MBM_00559.
20) trans-Dodec-2-enoyl-[acp] <=> Dodecanoyl-[acyl-carrier protein]. Dodecanoyl-[acyl-carrier protein] + NADP+ <=> trans-Dodec-2-enoyl-[acp] + NADPH + H+ (R04725, EC 2.3.1.86, 1.3.1.-). Catalysed by fatty acid synthase subunit beta, fungi type: MBM_00559; mitochondrial enoyl-[acyl-carrier protein] reductase / trans-2-enoyl-CoA reductase: MBM_07542.
21) Dodecanoyl-[acyl-carrier protein] + Malonyl-[acyl-carrier protein] => 3-Oxotetradecanoyl-[acp]. Dodecanoyl-[acyl-carrier protein] + Malonyl-[acyl-carrier protein] <=> 3-Oxotetradecanoyl-[acp] + CO2 + Acyl-carrier protein (R04726, EC 2.3.1.179, 2.3.1.86). Catalysed by fatty acid synthase subunit alpha, fungi type: MBM_00558; 3-oxoacyl-[acyl-carrier-protein] synthase II: MBM_00400.
22) 3-Oxotetradecanoyl-[acp] <=> (3R)-3-Hydroxytetradecanoyl-[acyl-carrier protein]. (3R)-3-Hydroxytetradecanoyl-[acyl-carrier protein] + NADP+ <=> 3-Oxotetradecanoyl-[acp] + NADPH + H+ (R04566, EC 1.1.1.100, 2.3.1.86). Catalysed by 3-oxoacyl-[acyl-carrier protein] reductase: MBM_03350, MBM_07651, MBM_08691; fatty acid synthase subunit alpha, fungi type: MBM_00558.
23) (3R)-3-Hydroxytetradecanoyl-[acyl-carrier protein] <=> trans-Tetradec-2-enoyl-[acp]. (3R)-3-Hydroxytetradecanoyl-[acyl-carrier protein] <=> trans-Tetradec-2-enoyl-[acp] + H2O (R04568, EC 2.3.1.86). Catalysed by fatty acid synthase subunit beta, fungi type: MBM_00559.
24) trans-Tetradec-2-enoyl-[acp] <=> Tetradecanoyl-[acp]. Tetradecanoyl-[acp] + NADP+ <=> trans-Tetradec-2-enoyl-[acp] + NADPH + H+ (R04967, EC 2.3.1.86, 1.3.1.-). Catalysed by fatty acid synthase subunit beta, fungi type: MBM_00559; mitochondrial enoyl-[acyl-carrier protein] reductase / trans-2-enoyl-CoA reductase: MBM_07542.
25) Tetradecanoyl-[acp] + Malonyl-[acyl-carrier protein] => 3-Oxohexadecanoyl-[acp]. Tetradecanoyl-[acp] + Malonyl-[acyl-carrier protein] <=> 3-Oxohexadecanoyl-[acp] + CO2 + Acyl-carrier protein (R04968, EC 2.3.1.179, 2.3.1.86). Catalysed by fatty acid synthase subunit alpha, fungi type: MBM_00558; 3-oxoacyl-[acyl-carrier-protein] synthase II: MBM_00400.
26) 3-Oxohexadecanoyl-[acp] <=> (3R)-3-Hydroxypalmitoyl-[acyl-carrier protein]. (3R)-3-Hydroxypalmitoyl-[acyl-carrier protein] + NADP+ <=> 3-Oxohexadecanoyl-[acp] + NADPH + H+ (R04543, EC 1.1.1.100, 2.3.1.86). Catalysed by 3-oxoacyl-[acyl-carrier protein] reductase: MBM_03350, MBM_07651, MBM_08691; fatty acid synthase subunit alpha, fungi type: MBM_00558.
27) (3R)-3-Hydroxypalmitoyl-[acyl-carrier protein] <=> trans-Hexadec-2-enoyl-[acp]. (3R)-3-Hydroxypalmitoyl-[acyl-carrier protein] <=> trans-Hexadec-2-enoyl-[acp] + H2O (R04544, EC 2.3.1.86). Catalysed by fatty acid synthase subunit beta, fungi type: MBM_00559.
28) trans-Hexadec-2-enoyl-[acp] <=> Hexadecanoyl-[acp]. Hexadecanoyl-[acp] + NADP+ <=> trans-Hexadec-2-enoyl-[acp] + NADPH + H+ (R04970, EC 2.3.1.86, 1.3.1.-). Catalysed by fatty acid synthase subunit beta, fungi type: MBM_00559; mitochondrial enoyl-[acyl-carrier protein] reductase / trans-2-enoyl-CoA reductase: MBM_07542.

Reaction sequence 2
1) Acetyl-CoA <=> Malonyl-CoA. ATP + Acetyl-CoA + HCO3- <=> ADP + Orthophosphate + Malonyl-CoA (R00742, EC 6.4.1.2). Catalysed by acetyl-CoA carboxylase / biotin carboxylase 1: MBM_00267.
2) Malonyl-CoA => Malonyl-[acyl-carrier protein]. Malonyl-CoA + Acyl-carrier protein <=> CoA + Malonyl-[acyl-carrier protein] (R01626, EC 2.3.1.39, 2.3.1.86). Catalysed by [acyl-carrier-protein] S-malonyltransferase: MBM_05029; fatty acid synthase subunit beta, fungi type: MBM_00559.
3) From the substrate of step 1: Acetyl-CoA => Acetyl-[acyl-carrier protein]. Acetyl-CoA + Acyl-carrier protein <=> CoA + Acetyl-[acyl-carrier protein] (R01624, EC 2.3.1.86). Catalysed by fatty acid synthase subunit beta, fungi type: MBM_00559.
4) Acetyl-[acyl-carrier protein] + Malonyl-[acyl-carrier protein] => Acetoacetyl-[acp]. Reaction R04355 (MBM_00558, MBM_00400), as in step 1 of reaction sequence 1.

Further reactions
- Hexadecanoic acid => Palmitoyl-CoA. ATP + Hexadecanoic acid + CoA <=> AMP + Palmitoyl-CoA + Diphosphate (R01280, EC 6.2.1.3). Catalysed by long-chain-fatty-acid---CoA ligase: MBM_01708, MBM_04166, MBM_05554.
- Acyl-[acyl-carrier protein] + Malonyl-[acyl-carrier protein] => 3-Oxoacyl-[acyl-carrier protein]. Acyl-[acyl-carrier protein] + Malonyl-[acyl-carrier protein] <=> 3-Oxoacyl-[acyl-carrier protein] + CO2 + Acyl-carrier protein (R02768, EC 2.3.1.179). Catalysed by 3-oxoacyl-[acyl-carrier-protein] synthase II: MBM_00400.
- 3-Oxoacyl-[acyl-carrier protein] <=> (3R)-3-Hydroxyacyl-[acyl-carrier protein]. (3R)-3-Hydroxyacyl-[acyl-carrier protein] + NADP+ <=> 3-Oxoacyl-[acyl-carrier protein] + NADPH + H+ (R02767, EC 1.1.1.100). Catalysed by 3-oxoacyl-[acyl-carrier protein] reductase: MBM_03350, MBM_07651, MBM_08691.
- trans-2,3-Dehydroacyl-[acyl-carrier protein] <=> Acyl-[acyl-carrier protein]. Acyl-[acyl-carrier protein] + NADP+ <=> trans-2,3-Dehydroacyl-[acyl-carrier protein] + NADPH + H+ (R01404, EC 1.3.1.-). Catalysed by fatty acid synthase subunit beta, fungi type: MBM_00559; mitochondrial enoyl-[acyl-carrier protein] reductase / trans-2-enoyl-CoA reductase: MBM_07542.
- Hexadecanoyl-[acp] + Malonyl-[acyl-carrier protein] => 3-Oxostearoyl-[acp]. Hexadecanoyl-[acp] + Malonyl-[acyl-carrier protein] <=> 3-Oxostearoyl-[acp] + Acyl-carrier protein + CO2 (R07762, EC 2.3.1.179). Catalysed by 3-oxoacyl-[acyl-carrier-protein] synthase II: MBM_00400.
- 3-Oxostearoyl-[acp] <=> (3R)-3-Hydroxyoctadecanoyl-[acyl-carrier protein]. 3-Oxostearoyl-[acp] + NADPH + H+ <=> (3R)-3-Hydroxyoctadecanoyl-[acyl-carrier protein] + NADP+ (R07763, EC 1.1.1.100). Catalysed by 3-oxoacyl-[acyl-carrier protein] reductase: MBM_03350, MBM_07651, MBM_08691.
- Hexadecanoyl-[acp] => Palmitoyl-CoA. Hexadecanoyl-[acp] + CoA <=> Palmitoyl-CoA + Acyl-carrier protein (R10700, EC 2.3.1.86). Catalysed by fatty acid synthase subunit beta, fungi type: MBM_00559.
- Long-chain fatty acid => Long-chain acyl-CoA. ATP + Long-chain fatty acid + CoA <=> AMP + Diphosphate + Long-chain acyl-CoA (R00390, EC 6.2.1.3). Catalysed by long-chain-fatty-acid---CoA ligase: MBM_01708, MBM_04166, MBM_05554.
- Malonyl-CoA + Acetyl-CoA => Long-chain acyl-CoA. Acetyl-CoA + n Malonyl-CoA + 2n NADPH + 4n H+ <=> Long-chain acyl-CoA + n CoA + n CO2 + 2n NADP+ + n H2O (R05190, EC 2.3.1.86). Catalysed by fatty acid synthase subunit alpha, fungi type: MBM_00558; fatty acid synthase subunit beta, fungi type: MBM_00559.
- Malonate => Malonyl-CoA. ATP + Malonate + CoA <=> AMP + Diphosphate + Malonyl-CoA (R12300, EC 6.2.1.76, 6.2.1.-). Catalysed by malonyl-CoA/methylmalonyl-CoA synthetase: MBM_08760, MBM_09235.

The pathway described above: Fatty acid biosynthesis - Drepanopeziza brunnea
KEGG pathway mbe00061
Class: Metabolism > Lipid metabolism

Modules complete in this genome
- beta-Oxidation, acyl-CoA synthesis (M00086)
- Fatty acid biosynthesis, initiation (M00082)
- Fatty acid biosynthesis, elongation (M00083)
